EMBL GEMs Lacunisphaera limnophila IG16b: genome-scale metabolic model of Lacunisphaera limnophila IG16b
Built automatically with CarveMe from the RefSeq genome (Machado et al. 2018, PMID 30192979).

The model has 1505 reactions, 1087 metabolites and 642 genes. Metabolites by compartment: cytosol 771, periplasm 167, extracellular space 149.
The model file names no subsystems; reactions are grouped by the subsystem or pathway that their identifiers have in BiGG, VMH, KEGG or MetaCyc, so a group may be only a fragment of its pathway.

Subsystems (reactions, genes):
- Exchange and demand reactions: 149, 0
- Glycerophospholipid metabolism: 147, 17
- Transport, Inner Membrane: 116, 50
- Cell Envelope Biosynthesis: 110, 39
- Alternate Carbon Metabolism: 97, 82
- Cofactor and Prosthetic Group Biosynthesis: 92, 83
- Nucleotide Salvage Pathway: 83, 55
- Transport: 60, 35
- Transport, Outer Membrane Porin: 48, 3
- Transport, extracellular: 40, 19
- Membrane Lipid Metabolism: 39, 13
- Arginine and proline metabolism: 26, 20
- Purine and Pyrimidine Biosynthesis: 23, 19
- Glycolysis / Gluconeogenesis: 23, 26
- Tyrosine, Tryptophan, and Phenylalanine Metabolism: 20, 23
- Murein Recycling: 19, 10
- Lipopolysaccharide Biosynthesis / Recycling: 19, 14
- Inorganic Ion Transport and Metabolism: 17, 9
- Valine, leucine, and isoleucine metabolism: 15, 14
- Citric Acid Cycle: 13, 12
- Threonine and Lysine Metabolism: 13, 12
- Reactions with no subsystem: 13, 7
- Methionine Metabolism: 12, 12
- Amino acids and related molecules: 12, 6
- Lysine metabolism: 11, 5
- Aromatic Compound degradation: 11, 1
- Transport, Outer Membrane: 11, 13
- Folate Metabolism: 11, 7
- PHAs Metabolism: 10, 1
- Cysteine Metabolism: 10, 13
- Histidine metabolism: 10, 12
- Pentose phosphate pathway: 10, 8
- Nitrogen metabolism: 9, 5
- Pyruvate metabolism: 8, 8
- Oxidative Phosphorylation: 8, 5
- Glycine and Serine Metabolism: 8, 10
- Alanine and Aspartate Metabolism: 7, 10
- 4 hydroxyphenylacetate catabolism: 6, 4
- Carbohydrates and related molecules: 6, 5
- Fatty Acid Metabolism: 6, 1
- Mannan Metabolism: 6, 2
- Xylan Metabolism: 6, 3
- Aromatic Compounds Degradation, B Ketoadipate pathway: 5, 1
- Amino Acid Metabolism: 5, 5
- Sulfur metabolism: 5, 4
- Central Metabolism: 5, 10
- Murein Biosynthesis: 5, 2
- Anaplerotic Reactions: 5, 6
- TCA cycle: 4, 6
- Methylglyoxal Metabolism: 4, 10
- Fructose and mannose metabolism: 4, 3
- Tyrosine metabolism: 3, 2
- Riboflavin metabolism: 3, 3
- Lysine biosynthesis: 3, 2
- Nucleotide Metabolism: 3, 3
- Starch and sucrose metabolism: 3, 4
- Nucleotides: 3, 3
- Vitamins and Cofactor Biosynthesis: 3, 3
- Pyrimidine metabolism: 3, 3
- Galactose metabolism: 3, 1
- Glutamate metabolism: 3, 2
- Glyoxylate and dicarboxylate metabolism: 3, 3
- Glycine, serine, alanine, and threonine metabolism: 3, 2
- Pentose and glucuronate interconversions: 2, 1
- Lipids: 2, 0
- Purine metabolism: 2, 1
- Glycerolipid metabolism: 2, 3
- Redox Metabolism: 2, 3
- Folate biosynthesis: 2, 0
- Terpenoid backbone biosynthesis: 2, 1
- Energy Metabolism: 2, 2
- Respiratory chain: 2, 3
- Glucan Metabolism: 2, 2
- Glyoxylate Metabolism: 2, 2
- Laminarine Metabolism: 2, 2
- NAD Metabolism: 2, 3
- Biomass and maintenance functions: 2, 3
- Respiration: 2, 2
- Nucleotides and nucleic acids: 2, 3
- 1 2 Propanediol Catabolism: 1, 0
- Benzoate degradation: 1, 0
- Urea cycle and metabolism of amino groups: 1, 1
- Aminosugars metabolism: 1, 1
- Pyruvate Met: 1, 1
- Purine metabolism (De novo): 1, 2
- Stickland Reaction: 1, 0
- Ubiquinone Biosynthesis: 1, 1
- Alternate Carbon and Nitrogen source, Amines and Polyamines Metabolism: 1, 1
- UTP/CTP de novo Synthesis: 1, 1
- Pyrimidine catabolism: 1, 1
- Glycolysis: 1, 2
- Glycine, serine and threonine metabolism: 1, 0
- One carbon pool by folate: 1, 1
- Putative Transporters: 1, 0
- Calvin cycle/Pentose phosphate pathway: 1, 1
- Glutathione metabolism: 1, 1
- Butanoate metabolism: 1, 1
- Polyprenyl Metabolism: 1, 0
- Nitrate Reduction Pathway: 1, 0
- Photorespiration/Glyoxylate Degredation: 1, 1
- Propanoate metabolism: 1, 1
- CoA Biosynthesis: 1, 1
- Starch metabolism: 1, 1
- Vitamin B6 metabolism: 1, 2
- Pyridoxine Metabolism: 1, 1
- PEP-dependent transporter: 1, 0
- Secondary transporters: 1, 1
- Glycogen and sucrose metabolism: 1, 1
- Phosphate and sulfur: 1, 2
- Cofactor and Prosthetic Group Metabolism: 1, 2
- Tryptophan metabolism: 1, 2
- Aminosugar metabolism: 1, 2
- UREA CYCLE: 1, 3
- Transport, ABC system: 1, 5

Biomass reaction Biomass reaction: 0.000215957 10-Formyltetrahydrofolate + 0.497466 L-Alanine + 0.000215957 S-Adenosyl-L-methionine + 0.286451 L-Arginine + 0.233442 L-Asparagine + 0.233442 L-Aspartate + 52.4155 ATP + 0.00504062 Calcium + 0.00504062 Chloride + 0.000557809 Coenzyme A + 9.68419e-05 Co2+ + 0.129292 CTP + 0.000686609 Cu2+ + 0.0886878 L-Cysteine + 0.0253397 DATP + 0.0261638 DCTP + 0.0261638 DGTP + 0.0253397 DTTP + 0.000215957 Flavin adenine dinucleotide oxidized + 0.00650293 Fe2+ + 0.00756142 Fe3+ + 0.254849 L-Glutamine + 0.254849 L-Glutamate + 0.59329 Glycine + 0.208303 GTP + 47.0666 H2O + 0.0917461 L-Histidine + 0.281354 L-Isoleucine + 0.189029 Potassium + 0.436303 L-Leucine + 0.332324 L-Lysine + 0.148832 L-Methionine + 0.00840103 Magnesium + 0.000215957 5,10-Methylenetetrahydrofolate + 0.000669178 Mn2+ + 9.68419e-05 Menaquinol 8 + 0.00177318 Nicotinamide adenine dinucleotide + 0.000432883 Nicotinamide adenine dinucleotide phosphate + 0.179414 L-Phenylalanine + 0.214074 L-Proline + 0.000215957 Pyridoxal 5'-phosphate + 0.000215957 Riboflavin + 0.208977 L-Serine + 0.004201 Sulfate + 0.000215957 5,6,7,8-Tetrahydrofolate + 0.000215957 Thiamine diphosphate + 0.245675 L-Threonine + 0.0550478 L-Tryptophan + 0.133541 L-Tyrosine + 0.0968419 Undecaprenyl-diphospho-N-acetylmuramoyl-(N-acetylglucosamine)-L-ala-D-glu-meso-2,6-diaminopimeloyl-D-ala-D-ala + 0.139553 UTP + 0.409798 L-Valine + 0.000330231 Zinc => 52.2462 ADP + 52.2462 H+ + 52.242 Phosphate + 0.749462 Diphosphate